# Xylene degradation - Kluyvera ascorbata
KEGG pathway kas00622
Organism: Kluyvera ascorbata (Prokaryotes > Bacteria > Enterobacteria > Kluyvera)
Genes are placed on KEGG's reference pathway by orthology. The organism may not use every step.
Class: Metabolism > Xenobiotics biodegradation and metabolism

## Reactions
* p-Tolualdehyde => Toluate. p-Tolualdehyde + NADP+ + H2O <=> Toluate + NADPH + H+ (R05289, EC 1.2.1.28). Catalysed by benzaldehyde dehydrogenase (NAD): KATP_21380.
* 2-Methylbenzaldehyde => o-Toluate. 2-Methylbenzaldehyde + NADP+ + H2O <=> o-Toluate + NADPH + H+ (R05663, EC 1.2.1.28). Catalysed by benzaldehyde dehydrogenase (NAD): KATP_21380.
* 3-Methylbenzaldehyde => m-Methylbenzoate. 3-Methylbenzaldehyde + NADP+ + H2O <=> m-Methylbenzoate + NADPH + H+ (R05664, EC 1.2.1.28). Catalysed by benzaldehyde dehydrogenase (NAD): KATP_21380.
* 2-Hydroxy-2,4-pentadienoate => 4-Hydroxy-2-oxopentanoate. 2-Hydroxy-2,4-pentadienoate + H2O <=> 4-Hydroxy-2-oxopentanoate (R02601, EC 4.2.1.80). Catalysed by 2-keto-4-pentenoate hydratase: mhpD (KATP_20200).
* 4-Hydroxy-2-oxopentanoate => Pyruvate + Acetaldehyde. Acetaldehyde + Pyruvate <=> 4-Hydroxy-2-oxopentanoate (R00750, EC 4.1.3.39). Catalysed by 4-hydroxy 2-oxovalerate aldolase: mhpE (KATP_20220).
* Acetaldehyde <=> Acetyl-CoA. Acetaldehyde + CoA + NAD+ <=> Acetyl-CoA + NADH + H+ (R00228, EC 1.2.1.10). Catalysed by acetaldehyde dehydrogenase: mhpF (KATP_20210).
* 2-Hydroxy-5-methyl-cis,cis-muconate <=> 2-Oxo-5-methyl-cis-muconate (R05389, EC 5.3.2.6). Catalysed by 4-oxalocrotonate tautomerase: pptA (KATP_22240).
